Purine biosynthesis in Megasphaera elsdenii DSM 20460

Genome GCF_003010495.1 (Negativicutes); 14 of 20 orthologous groups present.

- PurF, Glutamine phosphoribosylpyrophosphate amidotransferase (COG0034; EC 2.4.2.14): C6362_RS11105 (WP_014016572.1, 475 aa)
  5-phospho-beta-D-ribosylamine + L-glutamate + diphosphate = 5-phospho-alpha-D-ribose 1-diphosphate + L-glutamine + H2O
- PurD, Phosphoribosylamine-glycine ligase (COG0151; EC 6.3.4.13): C6362_RS11085 (WP_014016576.1, 424 aa)
  5-phospho-beta-D-ribosylamine + glycine + ATP = N(1)-(5-phospho-beta-D-ribosyl)glycinamide + ADP + phosphate + H(+)
- PurN, Folate-dependent phosphoribosylglycinamide formyltransferase (COG0299; EC 2.1.2.2): C6362_RS11095 (WP_014016574.1, 204 aa)
  N(1)-(5-phospho-beta-D-ribosyl)glycinamide + (6R)-10-formyltetrahydrofolate = N(2)-formyl-N(1)-(5-phospho-beta-D-ribosyl)glycinamide + (6S)-5,6,7,8-tetrahydrofolate + H(+)
- PurL1, Phosphoribosylformylglycinamidine (FGAM) synthase, synthetase domain (COG0046; EC 6.3.5.3): C6362_RS04345 (WP_014015535.1, 1247 aa)
  N(2)-formyl-N(1)-(5-phospho-beta-D-ribosyl)glycinamide + L-glutamine + ATP + H2O = 2-formamido-N(1)-(5-O-phospho-beta-D-ribosyl)acetamidine + L-glutamate + ADP + phosphate + H(+)
- PurL2, Phosphoribosylformylglycinamidine (FGAM) synthase, glutamine amidotransferase domain (COG0047; EC 6.3.5.3): C6362_RS04345 (WP_014015535.1, 1247 aa)
  N(2)-formyl-N(1)-(5-phospho-beta-D-ribosyl)glycinamide + L-glutamine + ATP + H2O = 2-formamido-N(1)-(5-O-phospho-beta-D-ribosyl)acetamidine + L-glutamate + ADP + phosphate + H(+)
- PurM, Phosphoribosylaminoimidazole (AIR) synthetase (COG0150; EC 6.3.3.1): C6362_RS11100 (WP_014016573.1, 354 aa)
  2-formamido-N(1)-(5-O-phospho-beta-D-ribosyl)acetamidine + ATP = 5-amino-1-(5-phospho-beta-D-ribosyl)imidazole + ADP + phosphate + H(+)
- PurE, Phosphoribosylcarboxyaminoimidazole (NCAIR) mutase (COG0041; EC 5.4.99.18): C6362_RS11110 (WP_014016571.1, 164 aa)
  5-carboxyamino-1-(5-phospho-D-ribosyl)imidazole + H(+) = 5-amino-1-(5-phospho-D-ribosyl)imidazole-4-carboxylate
- PurC, Phosphoribosylaminoimidazole-succinocarboxamide (SAICAR) synthase (COG0152; EC 6.3.2.6): C6362_RS11280 (WP_014016541.1, 290 aa)
  5-amino-1-(5-phospho-D-ribosyl)imidazole-4-carboxylate + L-aspartate + ATP = (2S)-2-[5-amino-1-(5-phospho-beta-D-ribosyl)imidazole-4-carboxamido]succinate + ADP + phosphate + 2 H(+)
- PurB, Adenylosuccinate lyase (COG0015; EC 4.3.2.2): C6362_RS04970 (WP_014015648.1, 430 aa)
  (1) N(6)-(1,2-dicarboxyethyl)-AMP = fumarate + AMP. (2) (2S)-2-[5-amino-1-(5-phospho-beta-D-ribosyl)imidazole-4-carboxamido]succinate = 5-amino-1-(5-phospho-beta-D-ribosyl)imidazole-4-carboxamide + fumarate
- PurH, Phosphoribosylaminoimidazolecarboxamide formyltransferase (AICAR transformylase) (COG0138; EC 2.1.2.3): C6362_RS06855 (WP_014015993.1, 391 aa), C6362_RS11090 (WP_014016575.1, 201 aa)
  (6R)-10-formyltetrahydrofolate + 5-amino-1-(5-phospho-beta-D-ribosyl)imidazole-4-carboxamide = 5-formamido-1-(5-phospho-D-ribosyl)imidazole-4-carboxamide + (6S)-5,6,7,8-tetrahydrofolate
- PurA, Adenylosuccinate synthase (COG0104; EC 6.3.4.4): C6362_RS04185 (WP_014015503.1, 427 aa)
  IMP + L-aspartate + GTP = N(6)-(1,2-dicarboxyethyl)-AMP + GDP + phosphate + 2 H(+)
- GuaB, IMP dehydrogenase/GMP reductase (COG0516; EC 1.1.1.205): C6362_RS01445 (WP_014014993.1, 485 aa)
  IMP + NAD(+) + H2O = XMP + NADH + H(+)
- GuaA1, GMP synthase, glutamine amidotransferase domain (COG0518; EC 6.3.5.2): C6362_RS01205 (WP_014016233.1, 511 aa)
  XMP + L-glutamine + ATP + H2O = GMP + L-glutamate + AMP + diphosphate + 2 H(+)
- GuaA2, GMP synthase, PP-ATPase domain/subunit (COG0519; EC 6.3.5.2): C6362_RS01205 (WP_014016233.1, 511 aa)
  XMP + L-glutamine + ATP + H2O = GMP + L-glutamate + AMP + diphosphate + 2 H(+)
Not found in this genome: PurT (COG0027), PurU (COG0788), PurS (COG1828), PurK (COG0026), PurP (COG1759), PurO (COG3363)
